Pathway: Xylene degradation - Pseudomonas mediterranea
KEGG pathway pmed00622
Organism: Pseudomonas mediterranea (Prokaryotes > Bacteria > other Gammaproteobacteria > Pseudomonas)
The steps and any description are KEGG's general ones. This genome's genes are matched to them by orthology.
Class: Metabolism > Xenobiotics biodegradation and metabolism

[Reactions]
- 2-Hydroxy-2,4-pentadienoate => 4-Hydroxy-2-oxopentanoate. 2-Hydroxy-2,4-pentadienoate + H2O <=> 4-Hydroxy-2-oxopentanoate (R02601, EC 4.2.1.80). Catalysed by 2-oxopent-4-enoate/cis-2-oxohex-4-enoate hydratase: E3Z27_14780.
- 2-Hydroxy-5-methyl-cis,cis-muconate <=> 2-Oxo-5-methyl-cis-muconate (R05389, EC 5.3.2.6). Catalysed by 4-oxalocrotonate tautomerase: E3Z27_15295.
- 2-Hydroxy-cis-hex-2,4-dienoate => 4-Hydroxy-2-oxohexanoic acid. 2-Hydroxy-cis-hex-2,4-dienoate + H2O <=> 4-Hydroxy-2-oxohexanoic acid (R05864, EC 4.2.1.132). Catalysed by 2-oxopent-4-enoate/cis-2-oxohex-4-enoate hydratase: E3Z27_14780.
